MapMan bin: Amino acid metabolism > degradation > branched-chain amino acid > branched-chain aminotransferase (BCAT)
Species: Lupinus albus
Database: MapMan bin assignment (PLAZA 5.0)
Identifier: 4.2.7.1
Parent bin: Amino acid metabolism > degradation > branched-chain amino acid

Genes assigned to this bin (6):
Lalb_Chr09g0327091 Lalb_Chr09g0327101 Lalb_Chr11g0063061 Lalb_Chr16g0379021 Lalb_Chr16g0383221 Lalb_Chr23g0267691
